Organism: Tripterygium wilfordii
Source: MapMan bin assignment (PLAZA 5.0)

Route (3):
TWI34G0922, TWI34G1430, TWI60G1455

Membrane juxtaposition-dependent route (4):
TWI14G1164, TWI23G0269, TWI53G0980, TWI79G0414

Decarboxylase (1):
TWI15G0813

MapMan bin: Lipid metabolism > glycerolipid biosynthesis > phosphatidylethanolamine > mitochondrial phosphatidylserine decarboxylation pathway
Identifier: 5.2.4.3
Parent bin: Lipid metabolism > glycerolipid biosynthesis > phosphatidylethanolamine
Child terms with annotated genes: Lipid metabolism > glycerolipid biosynthesis > phosphatidylethanolamine > mitochondrial phosphatidylserine decarboxylation pathway > phosphatidylserine-transfer-dependent route (3); Lipid metabolism > glycerolipid biosynthesis > phosphatidylethanolamine > mitochondrial phosphatidylserine decarboxylation pathway > membrane juxtaposition-dependent route (4); Lipid metabolism > glycerolipid biosynthesis > phosphatidylethanolamine > mitochondrial phosphatidylserine decarboxylation pathway > phosphatidylserine decarboxylase (1)
